Pathway: Butanoate metabolism - Bacillus tropicus
KEGG pathway btro00650
Organism: Bacillus tropicus (Prokaryotes > Bacteria > Bacilli > Bacillus)
Projected from a reference pathway through KEGG orthologs, so not all of it need apply to this organism.
Only part of this genome's gene assignments is listed here.
Class: Metabolism > Carbohydrate metabolism

## GABA (gamma-Aminobutyrate) shunt (module M00027, partly present)
(1) L-Glutamate => 4-Aminobutanoate. Reaction R00261.
(2) 4-Aminobutanoate <=> Succinate semialdehyde. 4-Aminobutanoate + 2-Oxoglutarate <=> Succinate semialdehyde + L-Glutamate (R01648, EC 2.6.1.19). Catalysed by 4-aminobutyrate aminotransferase / (S)-3-amino-2-methylpropionate transaminase / 5-aminovalerate transaminase: gabT (FJR70_23610).
(3) Succinate semialdehyde => Succinate. Succinate semialdehyde + NAD+ + H2O <=> Succinate + NADH + H+ (R00713, EC 1.2.1.16). Catalysed by succinate-semialdehyde dehydrogenase / glutarate-semialdehyde dehydrogenase: gabD (FJR70_23620). Alternatively: Succinate semialdehyde + NADP+ + H2O <=> Succinate + NADPH + H+ (R00714, EC 1.2.1.16, 1.2.1.79). Catalysed by succinate-semialdehyde dehydrogenase / glutarate-semialdehyde dehydrogenase: gabD.

## Ketone body biosynthesis, acetyl-CoA => acetoacetate/3-hydroxybutyrate/acetone (module M00088, partly present)
(1) Acetyl-CoA <=> Acetoacetyl-CoA. 2 Acetyl-CoA <=> CoA + Acetoacetyl-CoA (R00238, EC 2.3.1.9). Catalysed by acetyl-CoA C-acetyltransferase: FJR70_11335, FJR70_13855, FJR70_20870.
(2) Acetoacetyl-CoA + Acetyl-CoA => (S)-3-Hydroxy-3-methylglutaryl-CoA. Reaction R01978.
(3) (S)-3-Hydroxy-3-methylglutaryl-CoA => Acetoacetate + Acetyl-CoA. (S)-3-Hydroxy-3-methylglutaryl-CoA <=> Acetyl-CoA + Acetoacetate (R01360, EC 4.1.3.4). Catalysed by hydroxymethylglutaryl-CoA lyase: mvaB (FJR70_06535).
(4) Acetoacetate <=> (R)-3-Hydroxybutanoate. (R)-3-Hydroxybutanoate + NAD+ <=> Acetoacetate + NADH + H+ (R01361, EC 1.1.1.30). Catalysed by 3-hydroxybutyrate dehydrogenase: FJR70_13895.
(5) From the product of step 3: Acetoacetate => Acetone. Reaction R01366.

## Further reactions
- Acetoacetyl-CoA <=> Acetoacetate. Acetoacetyl-CoA + Acetate <=> Acetoacetate + Acetyl-CoA (R01359, EC 2.8.3.8). Catalysed by acetate CoA/acetoacetate CoA-transferase alpha subunit: atoD (FJR70_08170); acetate CoA/acetoacetate CoA-transferase beta subunit: FJR70_08165.
- Succinate <=> Fumarate. Quinone + Succinate <=> Hydroquinone + Fumarate (R02164, EC 1.3.5.1). Catalysed by succinate dehydrogenase flavoprotein subunit: sdhA (FJR70_16350); succinate dehydrogenase iron-sulfur subunit: sdhB (FJR70_16345); succinate dehydrogenase cytochrome b subunit: sdhC (FJR70_16355).
- Pyruvate => Acetyl-CoA. Acetyl-CoA + Formate <=> CoA + Pyruvate (R00212, EC 2.3.1.54). Catalysed by formate C-acetyltransferase: pflB (FJR70_24575).
- Pyruvate => (S)-2-Acetolactate. (S)-2-Acetolactate + CO2 <=> 2 Pyruvate (R00226, EC 2.2.1.6). Catalysed by acetolactate synthase I/II/III large subunit: ilvB (FJR70_01695), alsS (FJR70_26690), ilvB (FJR70_29240); acetolactate synthase I/III small subunit: FJR70_01700, ilvN (FJR70_29245).
- (S)-2-Acetolactate => (R)-Acetoin. (S)-2-Acetolactate <=> (R)-Acetoin + CO2 (R02948, EC 4.1.1.5). Catalysed by acetolactate decarboxylase: alsD (FJR70_26695).
- (R)-Acetoin <=> (R,R)-Butane-2,3-diol. (R,R)-Butane-2,3-diol + NAD+ <=> (R)-Acetoin + NADH + H+ (R02946, EC 1.1.1.4). Catalysed by (R,R)-butanediol dehydrogenase / meso-butanediol dehydrogenase / diacetyl reductase: bdhA (FJR70_25640).
- Diacetyl => (R)-Acetoin. (R)-Acetoin + NAD+ <=> Diacetyl + NADH + H+ (R02855, EC 1.1.1.303). Catalysed by (R,R)-butanediol dehydrogenase / meso-butanediol dehydrogenase / diacetyl reductase: bdhA.
- Pyruvate => Acetyl-CoA. 2 Reduced ferredoxin + Acetyl-CoA + CO2 + 2 H+ <=> 2 Oxidized ferredoxin + Pyruvate + CoA (R01196, EC 1.2.7.11). Catalysed by 2-oxoglutarate/2-oxoacid ferredoxin oxidoreductase subunit alpha: FJR70_12240; 2-oxoglutarate/2-oxoacid ferredoxin oxidoreductase subunit beta: FJR70_12235.
- Butanal => Butanoyl-CoA. Butanal + CoA + NAD+ <=> Butanoyl-CoA + NADH + H+ (R01172, EC 1.2.1.10). Catalysed by acetaldehyde dehydrogenase / alcohol dehydrogenase: adhE (FJR70_15645); acetaldehyde dehydrogenase: FJR70_09225.
- Butanoyl-CoA <=> Butanoylphosphate. Butanoyl-CoA + Orthophosphate <=> CoA + Butanoylphosphate (R01174, EC 2.3.1.19). Catalysed by phosphate butyryltransferase: yqiS (FJR70_14595).
- Butanoyl-CoA => Crotonoyl-CoA. Butanoyl-CoA + FAD <=> FADH2 + Crotonoyl-CoA (R01175, EC 1.3.8.1). Catalysed by butyryl-CoA dehydrogenase: acdA (FJR70_20855).
- Butanoyl-CoA <=> Butanoic acid. Butanoyl-CoA + Acetate <=> Butanoic acid + Acetyl-CoA (R01179, EC 2.8.3.8). Catalysed by acetate CoA/acetoacetate CoA-transferase alpha subunit: atoD; acetate CoA/acetoacetate CoA-transferase beta subunit: FJR70_08165.
- Butanoic acid <=> Butanoylphosphate. ATP + Butanoic acid <=> ADP + Butanoylphosphate (R01688, EC 2.7.2.7). Catalysed by butyrate kinase: FJR70_14585.
- Crotonoyl-CoA <=> (S)-3-Hydroxybutanoyl-CoA. (S)-3-Hydroxybutanoyl-CoA <=> Crotonoyl-CoA + H2O (R03026, EC 4.2.1.150). Catalysed by short-chain-enoyl-CoA hydratase: FJR70_06530.
- (S)-3-Hydroxybutanoyl-CoA <=> Acetoacetyl-CoA. (S)-3-Hydroxybutanoyl-CoA + NAD+ <=> Acetoacetyl-CoA + NADH + H+ (R01975, EC 1.1.1.35). Catalysed by 3-hydroxyacyl-CoA dehydrogenase: FJR70_19300.
- (S)-3-Hydroxybutanoyl-CoA <=> Acetoacetyl-CoA. (S)-3-Hydroxybutanoyl-CoA + NADP+ <=> Acetoacetyl-CoA + NADPH + H+ (R01976, EC 1.1.1.157). Catalysed by 3-hydroxybutyryl-CoA dehydrogenase: FJR70_20865.
- (R)-3-Hydroxybutanoyl-CoA <=> Acetoacetyl-CoA. (R)-3-Hydroxybutanoyl-CoA + NADP+ <=> Acetoacetyl-CoA + NADPH + H+ (R01977, EC 1.1.1.36). Catalysed by acetoacetyl-CoA reductase: phbB (FJR70_28855).
- (R)-3-Hydroxybutanoyl-CoA <=> Crotonoyl-CoA. (R)-3-Hydroxybutanoyl-CoA <=> Crotonoyl-CoA + H2O (R03027, EC 4.2.1.55). Catalysed by 3-hydroxybutyryl-CoA dehydratase: FJR70_02975, FJR70_09950, FJR70_28835.
- (R)-3-Hydroxybutanoyl-CoA <=> Poly-beta-hydroxybutyrate. n (R)-3-Hydroxybutanoyl-CoA <=> Poly-beta-hydroxybutyrate + n CoA (R04254, EC 2.3.1.304). Catalysed by poly[(R)-3-hydroxyalkanoate] polymerase subunit PhaC: phaC (FJR70_28860).
- Succinyl-CoA <=> Succinate. Succinyl-CoA + Acetate <=> Acetyl-CoA + Succinate (R10343, EC 2.8.3.18). Catalysed by succinyl-CoA:acetate CoA-transferase: FJR70_01765.
- meso-2,3-Butanediol <=> (S)-Acetoin. meso-2,3-Butanediol + NAD+ <=> (S)-Acetoin + NADH + H+ (R10504, EC 1.1.1.-). Catalysed by (R,R)-butanediol dehydrogenase / meso-butanediol dehydrogenase / diacetyl reductase: bdhA.
